L-tryptophan biosynthesis in Terriglobus roseus

Class: Amino-acid biosynthesis. Proteins placed by automatic annotation (unreviewed entries).

Sub-pathway: L-tryptophan from chorismate
Step 1 of 5: anthranilate synthase (EC 4.1.3.27). Genes: trpE (SAMN05444167_3483, A0A1G7PGH5)
  chorismate + L-glutamine = anthranilate + pyruvate + L-glutamate + H(+) [RHEA:21732]
Step 2 of 5: anthranilate phosphoribosyltransferase (EC 2.4.2.18). Genes: trpD (SAMN05444167_0027, A0A1G7ELX2)
  N-(5-phospho-beta-D-ribosyl)anthranilate + diphosphate = 5-phospho-alpha-D-ribose 1-diphosphate + anthranilate [RHEA:11768]
Step 3 of 5: phosphoribosylanthranilate isomerase (EC 5.3.1.24). Genes: trpF (SAMN05444167_4031, A0A1G7QYF5)
  N-(5-phospho-beta-D-ribosyl)anthranilate = 1-(2-carboxyphenylamino)-1-deoxy-D-ribulose 5-phosphate [RHEA:21540]
Step 4 of 5: indole-3-glycerol-phosphate synthase (EC 4.1.1.48). Genes: trpC (SAMN05444167_4030, A0A1G7QWG8)
  1-(2-carboxyphenylamino)-1-deoxy-D-ribulose 5-phosphate + H(+) = (1S,2R)-1-C-(indol-3-yl)glycerol 3-phosphate + CO2 + H2O [RHEA:23476]
Step 5 of 5: tryptophan synthase (EC 4.2.1.20). Genes: trpB (SAMN05444167_4033, A0A1G7QZ59), trpA (SAMN05444167_4035, A0A1G7QZB1)
  (1S,2R)-1-C-(indol-3-yl)glycerol 3-phosphate + L-serine = D-glyceraldehyde 3-phosphate + L-tryptophan + H2O [RHEA:10532]
